A KEGG organism pathway
Organism: Emys orbicularis (European pond turtle) (Eukaryotes > Animals > Reptiles > Testudines)
The steps and any description are KEGG's general ones. This genome's genes are matched to them by orthology.
Only part of this genome's gene assignments is listed here.

Genes
- PSMA1 (135877151): 20S proteasome subunit alpha 6 [K02725; EC 3.4.25.1]
- PSMA2 (135874022): 20S proteasome subunit alpha 2 [K02726; EC 3.4.25.1]
- PSMA3 (135877211): 20S proteasome subunit alpha 7 [K02727; EC 3.4.25.1]
- PSMA4 (135884447): 20S proteasome subunit alpha 3 [K02728; EC 3.4.25.1]
- PSMA5 (135877494): 20S proteasome subunit alpha 5 [K02729; EC 3.4.25.1]
- PSMA6 (135876992): 20S proteasome subunit alpha 1 [K02730; EC 3.4.25.1]
- PSMA8 (135874323): 20S proteasome subunit alpha 4 [K02731; EC 3.4.25.1]
- PSMA7 (135886466): 20S proteasome subunit alpha 4 [K02731; EC 3.4.25.1]
- PSMB1 (135875840): 20S proteasome subunit beta 6 [K02732; EC 3.4.25.1]
- PSMB2 (135893758): 20S proteasome subunit beta 4 [K02734; EC 3.4.25.1]
- PSMB3 (135894501): 20S proteasome subunit beta 3 [K02735; EC 3.4.25.1]
- PSMB6 (135889103): 20S proteasome subunit beta 1 [K02738; EC 3.4.25.1]
- PSMD2 (135884011): 26S proteasome regulatory subunit N1 [K03028]
- PSMD4 (135892319): 26S proteasome regulatory subunit N10 [K03029]
- PSMD14 (135885610): 26S proteasome regulatory subunit N11 [K03030]
- PSMD8 (135893123): 26S proteasome regulatory subunit N12 [K03031]
- PSMD1 (135884147): 26S proteasome regulatory subunit N2 [K03032]
- PSMD3 (135894455): 26S proteasome regulatory subunit N3 [K03033]
- PSMD12 (135887294): 26S proteasome regulatory subunit N5 [K03035]
- PSMD11 (135894706): 26S proteasome regulatory subunit N6 [K03036]
- PSMD6 (135881002): 26S proteasome regulatory subunit N7 [K03037]
- PSMD7 (135888646): 26S proteasome regulatory subunit N8 [K03038]
- PSMD13 (135877039): 26S proteasome regulatory subunit N9 [K03039]
- PSMC2 (135873088): 26S proteasome regulatory subunit T1 [K03061]
- PSMC1 (135878713): 26S proteasome regulatory subunit 4 [K03062]
- PSMC6 (135877168): 26S proteasome regulatory subunit T4 [K03064]
- PSMC3 (135877024): 26S proteasome regulatory subunit T5 [K03065]
- ADRM1 (135886608): 26S proteasome regulatory subunit N13 [K06691]
- PSME3 (135894484): proteasome activator subunit 3 (PA28 gamma) [K06698]
- PSME4 (135875759): proteasome activator subunit 4 [K06699]
- PSMF1 (135886490): proteasome inhibitor subunit 1 (PI31) [K06700]
- SEM1 (135874479): 26 proteasome complex subunit DSS1 [K10881]
- POMP (135879334): proteasome maturation protein [K11599]

The pathway described above: Proteasome - Emys orbicularis (European pond turtle)
KEGG pathway eob03050
Class: Genetic Information Processing > Folding, sorting and degradation
